# Tryptophan Metabolism (SMP0644669, PW685014)

Organism: Providencia rustigianii DSM 4541
Category: Metabolite Pathway / Metabolic
Propagated by homology from SMP0000835

## Summary
The biosynthesis of L-tryptophan begins with L-glutamine interacting with a chorismate through a anthranilate synthase which results in a L-glutamic acid, a pyruvic acid, a hydrogen ion and a 2-aminobenzoic acid. The aminobenzoic acid interacts with a phosphoribosyl pyrophosphate through an anthranilate synthase component II resulting in a pyrophosphate and a N-(5-phosphoribosyl)-anthranilate. The latter compound is then metabolized by an indole-3-glycerol phosphate synthase / phosphoribosylanthranilate isomerase resulting in a 1-(o-carboxyphenylamino)-1-deoxyribulose 5'-phosphate. This compound then interacts with a hydrogen ion through a indole-3-glycerol phosphate synthase / phosphoribosylanthranilate isomerase resulting in the release of carbon dioxide, a water molecule and a (1S,2R)-1-C-(indol-3-yl)glycerol 3-phosphate. The latter compound then interacts with a D-glyceraldehyde 3-phosphate and an Indole. The indole interacts with an L-serine through a tryptophan synthase, β subunit dimer resulting in a water molecule and an L-tryptophan. The metabolism of L-tryptophan starts with L-tryptophan being dehydrogenated by a tryptophanase / L-cysteine desulfhydrase resulting in the release of a hydrogen ion, an Indole and a 2-aminoacrylic acid. The latter compound is isomerized into a 2-iminopropanoate. This compound then interacts with a water molecule and a hydrogen ion spontaneously resulting in the release of an Ammonium and a pyruvic acid. The pyruvic acid then interacts with a coenzyme A through a NAD driven pyruvate dehydrogenase complex resulting in the release of a NADH, a carbon dioxide and an Acetyl-CoA

## Proteins
Aminodeoxychorismate synthase; Anthranilate phosphoribosyltransferase; Porphobilinogen deaminase; Tryptophan synthase alpha chain; Cysteine synthase; Tryptophanase

## Genes in the diagram
trpD, hemC, PROVRUST_07097

## Compounds and other labels in the diagram
(1S,2R)-1-C-(indol-3-yl)glycerol 3-phosphate; 1-(o-carboxyphenylamino)-1'-deoxyribulose 5'-phosphate; 2-Aminoacrylic acid; 2-Aminobenzoic acid; 2-iminopropanoate; Acetyl-CoA; Ammonium; Anthranilate phosphoribosyltransferase; Carbon dioxide; Chorismate; Coenzyme A; D-Glutamine; D-Glyceraldehyde 3-phosphate; Hydrogen Ion; Indole; L-Glutamic acid; L-Glutamine; L-Serine; L-Tryptophan;  N-(5-phosphoribosyl)-anthranilate; NAD; NADH; Phosphoribosyl pyrophosphate; Protein; Pyrophosphate; Pyruvic acid; Water

## Reactions among these elements
1. 2-Aminoacrylic acid => 2-iminopropanoate
2. 2-iminopropanoate + Water + Hydrogen Ion => Ammonium + Pyruvic acid
3. NAD + Coenzyme A + Pyruvic acid => Acetyl-CoA + Carbon dioxide + NADH
4. 2-Aminobenzoic acid + Phosphoribosyl pyrophosphate => Pyrophosphate +  N-(5-phosphoribosyl)-anthranilate; catalysed by Anthranilate phosphoribosyltransferase